EMBL GEMs Altererythrobacter dongtanensis KCTC 22672: PHAs Metabolism
Organism: Altererythrobacter dongtanensis KCTC 22672
24 reactions and 3 genes.
The model file names no subsystems; reactions are grouped by the subsystem or pathway that their identifiers have in BiGG, VMH, KEGG or MetaCyc, so a group may be only a fragment of its pathway.

1. 3 Hydroxyacyl ACPCoA Transacylase
   (R)-3-Hydroxydecanoyl-[acyl-carrier protein] + Coenzyme A <-> Acyl carrier protein + (R)-Hydroxydecanoyl-CoA  (cytosol)

2. 3 Hydroxyacyl ACPCoA Transacylase
   (R)-3-Hydroxydodecanoyl-[acyl-carrier protein] + Coenzyme A <-> Acyl carrier protein + (R)-3-Hydroxydodecanoyl-CoA  (cytosol)

3. 3 Hydroxyacyl ACPCoA Transacylase
   (R)-3-Hydroxytetradecanoyl-[acyl-carrier protein] + Coenzyme A <-> Acyl carrier protein + (R)-3-hydroxytetradecanoyl-coa  (cytosol)

4. 3 Hydroxyacyl ACPCoA Transacylase
   (R)-3-Hydroxyhexanoyl-[acyl-carrier protein] + Coenzyme A <-> Acyl carrier protein + (R)-Hydroxyhexanoyl-CoA  (cytosol)

5. 3 Hydroxyacyl ACPCoA Transacylase
   (R)-3-Hydroxyoctanoyl-[acyl-carrier protein] + Coenzyme A <-> Acyl carrier protein + (R)-Hydroxyoctanoyl-CoA  (cytosol)

6. PHAPC80
   (R)-Hydroxyoctanoyl-CoA + Medium-chain length Polyhydroxyalkanoate growing. -> Coenzyme A + C8:0-Medium-chain length Polyhydroxyalkanoate.  (cytosol)
   Genes: WP_067682423.1

7. DPHAPC80
   Coenzyme A + C8:0-Medium-chain length Polyhydroxyalkanoate. -> (R)-Hydroxyoctanoyl-CoA + Medium-chain length Polyhydroxyalkanoate growing.  (cytosol)
   Genes: WP_084001788.1

8. 3R  3 Hydroxyacyl CoANADP oxidoreductase, EC 1.1.1.36
   3-Oxooctanoyl-CoA + H+ + Nicotinamide adenine dinucleotide phosphate - reduced <-> Nicotinamide adenine dinucleotide phosphate + (R)-Hydroxyoctanoyl-CoA  (cytosol)
   Genes: WP_067679309.1

9. PHAPC100
   (R)-Hydroxydecanoyl-CoA + Medium-chain length Polyhydroxyalkanoate growing. -> Coenzyme A + C10:0-Medium-chain length Polyhydroxyalkanoate.  (cytosol)
   Genes: WP_067682423.1

10. DPHAPC100
   Coenzyme A + C10:0-Medium-chain length Polyhydroxyalkanoate. -> (R)-Hydroxydecanoyl-CoA + Medium-chain length Polyhydroxyalkanoate growing.  (cytosol)
   Genes: WP_084001788.1

11. 3R  3 Hydroxyacyl CoANADP oxidoreductase, EC 1.1.1.36
   3-Oxodecanoyl-CoA + H+ + Nicotinamide adenine dinucleotide phosphate - reduced <-> Nicotinamide adenine dinucleotide phosphate + (R)-Hydroxydecanoyl-CoA  (cytosol)
   Genes: WP_067679309.1

12. PHAPC120
   (R)-3-Hydroxydodecanoyl-CoA + Medium-chain length Polyhydroxyalkanoate growing. -> Coenzyme A + C12:0-Medium-chain length Polyhydroxyalkanoate.  (cytosol)
   Genes: WP_067682423.1

13. DPHAPC120
   Coenzyme A + C12:0-Medium-chain length Polyhydroxyalkanoate. -> (R)-3-Hydroxydodecanoyl-CoA + Medium-chain length Polyhydroxyalkanoate growing.  (cytosol)
   Genes: WP_084001788.1

14. R  Hydroxyacyl CoANADP oxidoreductase
   3-Oxododecanoyl-CoA + H+ + Nicotinamide adenine dinucleotide phosphate - reduced <-> Nicotinamide adenine dinucleotide phosphate + (R)-3-Hydroxydodecanoyl-CoA  (cytosol)
   Genes: WP_067679309.1

15. PHAPC121
   (R)-Hydroxydodecanoyl-5-en-CoA + Medium-chain length Polyhydroxyalkanoate growing. -> Coenzyme A + C12:1-Medium-chain length Polyhydroxyalkanoate.  (cytosol)
   Genes: WP_067682423.1

16. DPHAPC121
   Coenzyme A + C12:1-Medium-chain length Polyhydroxyalkanoate. -> (R)-Hydroxydodecanoyl-5-en-CoA + Medium-chain length Polyhydroxyalkanoate growing.  (cytosol)
   Genes: WP_084001788.1

17. PHAPC140
   (R)-3-hydroxytetradecanoyl-coa + Medium-chain length Polyhydroxyalkanoate growing. -> Coenzyme A + C14:0-Medium-chain length Polyhydroxyalkanoate.  (cytosol)
   Genes: WP_067682423.1

18. DPHAPC140
   Coenzyme A + C14:0-Medium-chain length Polyhydroxyalkanoate. -> (R)-3-hydroxytetradecanoyl-coa + Medium-chain length Polyhydroxyalkanoate growing.  (cytosol)
   Genes: WP_084001788.1

19. 3R  3 Hydroxyacyl CoANADP oxidoreductase, EC 1.1.1.36
   3-Oxotetradecanoyl-CoA + H+ + Nicotinamide adenine dinucleotide phosphate - reduced <-> Nicotinamide adenine dinucleotide phosphate + (R)-3-hydroxytetradecanoyl-coa  (cytosol)
   Genes: WP_067679309.1

20. PHAPC141
   (R)-3-hydroxy-cis-myristol-7-eoyl-CoA + Medium-chain length Polyhydroxyalkanoate growing. -> Coenzyme A + C14:1-Medium-chain length Polyhydroxyalkanoate.  (cytosol)
   Genes: WP_067682423.1

21. DPHAPC141
   Coenzyme A + C14:1-Medium-chain length Polyhydroxyalkanoate. -> (R)-3-hydroxy-cis-myristol-7-eoyl-CoA + Medium-chain length Polyhydroxyalkanoate growing.  (cytosol)
   Genes: WP_084001788.1

22. PHAPC60
   (R)-Hydroxyhexanoyl-CoA + Medium-chain length Polyhydroxyalkanoate growing. -> Coenzyme A + C6:0-Medium-chain length Polyhydroxyalkanoate  (cytosol)
   Genes: WP_067682423.1

23. DPHAPC60
   Coenzyme A + C6:0-Medium-chain length Polyhydroxyalkanoate -> (R)-Hydroxyhexanoyl-CoA + Medium-chain length Polyhydroxyalkanoate growing.  (cytosol)
   Genes: WP_084001788.1

24. 3R  3 Hydroxyacyl CoANADP oxidoreductase, EC 1.1.1.36
   3-Oxohexanoyl-CoA + H+ + Nicotinamide adenine dinucleotide phosphate - reduced <-> Nicotinamide adenine dinucleotide phosphate + (R)-Hydroxyhexanoyl-CoA  (cytosol)
   Genes: WP_067679309.1

Genes: WP_084001788.1, WP_067682423.1, WP_067679309.1